# Tryptophan metabolism - Moritella yayanosii
KEGG pathway mya00380
Organism: Moritella yayanosii (Prokaryotes > Bacteria > other Gammaproteobacteria > Moritella)
Derived from the reference map by orthology, which does not show that the pathway is active here.
Class: Metabolism > Amino acid metabolism

Reactions
  2-Oxoadipate => Glutaryl-CoA. 2-Oxoadipate + CoA + NAD+ <=> Glutaryl-CoA + CO2 + NADH + H+ (R01933, EC 1.2.1.-). Catalysed by dihydrolipoyl dehydrogenase: MORIYA_0578, lpd (MORIYA_3305), MORIYA_4305; 2-oxoglutarate dehydrogenase E2 component (dihydrolipoamide succinyltransferase): sucB (MORIYA_1031).
  Crotonoyl-CoA => (S)-3-Hydroxybutanoyl-CoA. (S)-3-Hydroxybutanoyl-CoA <=> Crotonoyl-CoA + H2O (R03026, EC 4.2.1.17). Catalysed by 3-hydroxyacyl-CoA dehydrogenase / enoyl-CoA hydratase / 3-hydroxybutyryl-CoA epimerase: MORIYA_0910, fadJ (MORIYA_1649); 3-hydroxyacyl-CoA dehydrogenase / enoyl-CoA hydratase / 3-hydroxybutyryl-CoA epimerase / enoyl-CoA isomerase: fadB (MORIYA_2961).
  (S)-3-Hydroxybutanoyl-CoA => Acetoacetyl-CoA. (S)-3-Hydroxybutanoyl-CoA + NAD+ <=> Acetoacetyl-CoA + NADH + H+ (R01975, EC 1.1.1.35). Catalysed by 3-hydroxyacyl-CoA dehydrogenase / enoyl-CoA hydratase / 3-hydroxybutyryl-CoA epimerase: MORIYA_0910, fadJ; 3-hydroxyacyl-CoA dehydrogenase / enoyl-CoA hydratase / 3-hydroxybutyryl-CoA epimerase / enoyl-CoA isomerase: fadB.
  Acetoacetyl-CoA => Acetyl-CoA. 2 Acetyl-CoA <=> CoA + Acetoacetyl-CoA (R00238, EC 2.3.1.9). Catalysed by acetyl-CoA C-acetyltransferase: putative thiolase (MORIYA_0911), atoB (MORIYA_2903).

Compounds on the reference map, across all species
Acetyl-CoA; L-Tryptophan; Anthranilate; 2-Oxoadipate; L-Kynurenine; Indolepyruvate; Acetoacetyl-CoA; Tryptamine; Indole; Glutaryl-CoA; 3-Hydroxyanthranilate; Indole-3-acetaldehyde; 5-Hydroxy-L-tryptophan; Serotonin; Crotonoyl-CoA; Indole-3-acetate; Indole-3-ethanol; N-Acetylserotonin; 7,8-Dihydroxykynurenate; (S)-3-Hydroxybutanoyl-CoA; 7,8-Dihydro-7,8-dihydroxykynurenate; 4-(2-Aminophenyl)-2,4-dioxobutanoate; Melatonin; 4-Hydroxy-2-quinolinecarboxylic acid; 2-Aminophenol; 2-Aminophenoxazin-3-one; N-Acetylisatin; 2-Aminomuconate; N-Acetylindoxyl; Xanthurenic acid; (Indol-3-yl)acetamide; L-Formylkynurenine; 2,3-Dihydroxyindole; Indole-3-acetaldehyde oxime; 3-Indoleacetonitrile; 3-Hydroxy-L-kynurenine; (Indol-3-yl)glycolaldehyde; gamma-Oxalocrotonate; 2-Formylaminobenzaldehyde; Quinolinate; 2-Aminomuconate semialdehyde; 2-Amino-3-carboxymuconate semialdehyde; 5-Hydroxyindoleacetaldehyde; 5-Hydroxyindoleacetate; 3-Hydroxykynurenamine; 4,8-Dihydroxyquinoline; 5-Hydroxykynurenamine; 4,6-Dihydroxyquinoline; Cinnavalininate; 5-(3'-Carboxy-3'-oxopropenyl)-4,6-dihydroxypicolinate; Formyl-N-acetyl-5-methoxykynurenamine; 6-Hydroxymelatonin; 3-Methylindolepyruvate; 4-(2-Amino-3-hydroxyphenyl)-2,4-dioxobutanoate; 5-Hydroxyindolepyruvate; Formyl-5-hydroxykynurenamine; 5-Hydroxy-N-formylkynurenine; 5-Hydroxykynurenine; 4-(2-Amino-5-hydroxyphenyl)-2,4-dioxobutanoate; Formylanthranilate; 5-(2'-Formylethyl)-4,6-dihydroxypicolinate; 5-(2'-Carboxyethyl)-4,6-dihydroxypicolinate; 5-(3'-Carboxy-3'-oxopropyl)-4,6-dihydroxypicolinate; Indoxyl; 5-Methoxytryptamine; 5-Methoxyindoleacetate; 6-Hydroxykynurenate; 8-Methoxykynurenate; 3-Methoxyanthranilate; 5-Hydroxyindoleacetylglycine; 3-Methyldioxyindole; 2-Formaminobenzoylacetate; Glucobrassicin; N-Methylserotonin; N-Methyltryptamine; Skatole; Picolinic acid; Indolylmethylthiohydroximate; Indolylmethyl-desulfoglucosinolate; S-(Indolylmethylthiohydroximoyl)-L-cysteine; N-Hydroxyl-tryptamine; (R)-(Indol-3-yl)lactate; 2-Oxoindole-3-acetate; Didemethylasterriquinone D

Related pathways
  Glycolysis / Gluconeogenesis; Benzoate degradation; Phenylalanine, tyrosine and tryptophan biosynthesis; Aminobenzoate degradation; Nicotinate and nicotinamide metabolism
